A KEGG organism pathway
Organism: Verminephrobacter eiseniae (Prokaryotes > Bacteria > Betaproteobacteria > Verminephrobacter)
The steps and any description are KEGG's general ones. This genome's genes are matched to them by orthology.

Interactions and regulation (reference wiring, genes placed by orthology):
* Sulfate/Thiosulfate is linked to the complex of Veis_0869 [cysA] + Veis_0868 [cysW] + Veis_0867 [cysU] + Veis_0866 [cysP] (relation type not given).
* Orthophosphate is linked to the complex of Veis_1290 [pstB] + Veis_1291 [pstA] + Veis_1292 [pstC] + Veis_1293 [pstS] (relation type not given).
* Nitrate/Nitrite/Cyanate is linked to the complex of Veis_2592 [nrtC]/Veis_3974 [nrtC] + Veis_2591 [nrtB]/Veis_3973 [nrtB] + Veis_2590 [nrtA]/Veis_3972 [nrtA] (relation type not given).
* L-Glutamine is linked to the complex of Veis_1708 [glnQ] + Veis_1707 [glnP] + Veis_1706 [glnH] (relation type not given).
* Orthophosphoric monoester is linked to the complex of Veis_2964 [phnC] + Veis_2966 [phnE] + Veis_2965 [phnD] (relation type not given).
* Lipopolysaccharide is linked to the complex of Veis_0673 [wzt] + Veis_0674 [wzm] (relation type not given).
* Taurine is linked to the complex of Veis_4285 [tauB] + Veis_1108 [tauC]/Veis_4284 [tauC] + Veis_1109 [tauA]/Veis_4286 [tauA] (relation type not given).
* Alkanesulfonate is linked to the complex of Veis_4506 [ssuB] + Veis_4507 [ssuC] + Veis_0589 [ssuA]/Veis_4505 [ssuA] (relation type not given).
* L-Glutamate/L-Aspartate is linked to the complex of Veis_0719 [gltL]/Veis_1216 [gltL] + Veis_1218 [gltJ] + Veis_1217 [gltK] + Veis_1219 [gltI]/Veis_4737 [gltI] (relation type not given).
* Lipo-oligosaccharide is linked to the complex of Veis_1144 [nodI] + Veis_1143 [nodJ] (relation type not given).
* Spermidine/Putrescine is linked to the complex of Veis_1945 [potA]/Veis_4752 [potA] + Veis_1944 [potB]/Veis_4753 [potB] + Veis_1943 [potC]/Veis_4754 [potC] + Veis_4497 [potD]/Veis_4498 [potD]/Veis_4755 [potD] (relation type not given).
* Fe3+ is linked to the complex of Veis_0969 [afuC]/Veis_1508 [afuC] + Veis_0968 [afuB]/Veis_1507 [afuB] + Veis_0970 [afuA]/Veis_2553 [afuA] (relation type not given).
* Molybdate is linked to the complex of Veis_2886 [modC] + Veis_2887 [modB] + Veis_0167 [modA]/Veis_2888 [modA] (relation type not given).
* Lipoprotein is linked to the complex of Veis_3180 [lolD] + Veis_3181 [lolC_E_F] (relation type not given).
* Putrescine is linked to the complex of Veis_0821 [potI] + Veis_0823 [potG] + Veis_1698 [potF] + Veis_0822 [potH] (relation type not given).
* L-Arginine/L-Ornithine is linked to the complex of Veis_0338 [aotP] + Veis_0336 [aotQ]/Veis_1926 [aotQ] + Veis_0337 [aotM]/Veis_1927 [aotM] + Veis_0335 [aotJ] (relation type not given).
* Lipopolysaccharide is linked to the complex of Veis_0577 [lptB] + Veis_4924 [lptG] + Veis_4923 [lptF] (relation type not given).
* Maltose/Maltodextrin is linked to Veis_0947 [malK] group (Veis_0947 [malK], Veis_3168 [malK], Veis_0800 [msmX], Veis_1240 [msmX], Veis_1878 [msmX], Veis_2014 [msmX], Veis_2015 [msmX], Veis_3448 [msmX], Veis_3453 [msmX], Veis_3576 [msmX], Veis_4521 [msmX]) (relation type not given).
* Betaine/Choline/L-Proline is linked to the complex of Veis_4059 [proV] + Veis_4060 [proW] + Veis_3228 [proX]/Veis_3969 [proX]/Veis_4051 [proX] (relation type not given).
* Betaine/Choline/L-Proline is linked to the complex of Veis_2245 [opuA]/Veis_2913 [opuA] + Veis_2244 [opuBD] group (Veis_2244 [opuBD], Veis_2246 [opuBD], Veis_2912 [opuBD], Veis_2914 [opuBD]) + Veis_2247 [opuC]/Veis_2911 [opuC] (relation type not given).
* Galactose oligosaccharide/Cyclomaltodextrin/Maltodextrin is linked to Veis_0947 [malK] group (relation type not given).
* L-Valine/L-Leucine/L-Isoleucine is linked to the complex of Veis_0163 [livF] group (Veis_0163 [livF], Veis_0329 [livF], Veis_0609 [livF], Veis_0899 [livF], Veis_1793 [livF], Veis_1874 [livF], Veis_1908 [livF], Veis_1955 [livF], Veis_1988 [livF], Veis_2720 [livF], Veis_2873 [livF], Veis_2998 [livF], Veis_3835 [livF], Veis_4074 [livF], Veis_4098 [livF], Veis_4111 [livF], Veis_4207 [livF], Veis_4467 [livF], Veis_4606 [livF], Veis_4650 [livF], Veis_4818 [livF]) + Veis_0289 [livG] group (Veis_0289 [livG], Veis_0610 [livG], Veis_2874 [livG], Veis_3953 [livG], Veis_4701 [livG], Veis_0162 [livG], Veis_0315 [livG], Veis_0330 [livG], Veis_0860 [livG], Veis_0898 [livG], Veis_1362 [livG], Veis_1794 [livG], Veis_1873 [livG], Veis_1907 [livG], Veis_1956 [livG], Veis_1989 [livG], Veis_2724 [livG], Veis_2999 [livG], Veis_3834 [livG], Veis_4010 [livG], Veis_4073 [livG], Veis_4097 [livG], Veis_4110 [livG], Veis_4208 [livG], Veis_4468 [livG], Veis_4607 [livG], Veis_4649 [livG], Veis_4819 [livG]) + Veis_0161 [livM] group (Veis_0161 [livM], Veis_0326 [livM], Veis_0897 [livM], Veis_1363 [livM], Veis_1795 [livM], Veis_1872 [livM], Veis_1906 [livM], Veis_1953 [livM], Veis_1990 [livM], Veis_2722 [livM], Veis_3000 [livM], Veis_3838 [livM], Veis_4011 [livM], Veis_4077 [livM], Veis_4096 [livM], Veis_4109 [livM], Veis_4209 [livM], Veis_4469 [livM], Veis_4648 [livM], Veis_4820 [livM]) + Veis_0160 [livH] group (Veis_0160 [livH], Veis_0290 [livH], Veis_0328 [livH], Veis_0611 [livH], Veis_0859 [livH], Veis_0896 [livH], Veis_1364 [livH], Veis_1796 [livH], Veis_1871 [livH], Veis_1905 [livH], Veis_1954 [livH], Veis_1991 [livH], Veis_2723 [livH], Veis_2875 [livH], Veis_3001 [livH], Veis_3837 [livH], Veis_3952 [livH], Veis_4012 [livH], Veis_4076 [livH], Veis_4095 [livH], Veis_4108 [livH], Veis_4210 [livH], Veis_4470 [livH], Veis_4609 [livH], Veis_4647 [livH], Veis_4700 [livH], Veis_4821 [livH]) + Veis_0159 [livK] group (Veis_0159 [livK], Veis_0291 [livK], Veis_0317 [livK], Veis_0331 [livK], Veis_0332 [livK], Veis_0612 [livK], Veis_0857 [livK], Veis_0895 [livK], Veis_1045 [livK], Veis_1365 [livK], Veis_1685 [livK], Veis_1797 [livK], Veis_1798 [livK], Veis_1870 [livK], Veis_1904 [livK], Veis_1957 [livK], Veis_1959 [livK], Veis_1987 [livK], Veis_2668 [livK], Veis_2672 [livK], Veis_2721 [livK], Veis_3836 [livK], Veis_3951 [livK], Veis_4013 [livK], Veis_4075 [livK], Veis_4100 [livK], Veis_4101 [livK], Veis_4112 [livK], Veis_4211 [livK], Veis_4471 [livK], Veis_4610 [livK], Veis_4646 [livK], Veis_4699 [livK], Veis_4822 [livK], Veis_4902 [livK], Veis_4914 [livK], Veis_4919 [livK]) (relation type not given).
* Melibiose/Raffinose/Isomaltotriose is linked to the complex of Veis_0800 [msmX] group (Veis_0800 [msmX], Veis_1240 [msmX], Veis_1878 [msmX], Veis_2014 [msmX], Veis_2015 [msmX], Veis_3448 [msmX], Veis_3453 [msmX], Veis_3576 [msmX], Veis_4521 [msmX]) + Veis_0946 [msmG]/Veis_4549 [msmG] + Veis_0945 [msmF] + Veis_0944 [msmE]/Veis_4547 [msmE] (relation type not given).
* Mannitol/D-Sorbitol is linked to the complex of Veis_0947 [malK] group + Veis_3169 [smoG] + Veis_3170 [smoF] + Veis_3171 [smoE]/Veis_3415 [smoE] (relation type not given).
* Urea is linked to the complex of Veis_3207 [urtE]/Veis_4906 [urtE] + Veis_0352 [urtD]/Veis_3208 [urtD]/Veis_4907 [urtD] + Veis_0351 [urtC]/Veis_3209 [urtC]/Veis_4908 [urtC] + Veis_0350 [urtB]/Veis_3210 [urtB]/Veis_4909 [urtB] + Veis_0349 [urtA]/Veis_3211 [urtA]/Veis_4910 [urtA] (relation type not given).
* Sucrose/Maltose/alpha,alpha-Trehalose is linked to Veis_0800 [msmX] group (relation type not given).
* Dipeptide/Heme/5-Aminolevulinate is linked to the complex of Veis_4496 [dppD] + Veis_1970 [dppC]/Veis_4495 [dppC] + Veis_1969 [dppB]/Veis_4494 [dppB] + Veis_1968 [dppA]/Veis_4493 [dppA] (relation type not given).
* alpha,alpha-Trehalose/Maltose is linked to Veis_0947 [malK]/Veis_3168 [malK] (relation type not given).
* Glutathione is linked to the complex of Veis_4590 [gsiA] + Veis_4593 [gsiD] + Veis_4592 [gsiC] + Veis_4591 [gsiB] (relation type not given).
* Cellobiose is linked to Veis_0800 [msmX] group (relation type not given).
* alpha-1,5-L-Arabinobiose/alpha-1,5-L-Arabinotriose/alpha-1,5-L-Arabinotetraose is linked to Veis_0800 [msmX] group (relation type not given).
* Chitobiose is linked to Veis_0800 [msmX] group (relation type not given).
* Phospholipid is linked to the complex of Veis_0921 [mlaF]/Veis_2397 [mlaF] + Veis_0554 [mlaE]/Veis_0920 [mlaE]/Veis_2398 [mlaE] + Veis_2401 [mlaC] + Veis_0553 [mlaD]/Veis_0922 [mlaD]/Veis_2399 [mlaD] + Veis_2402 [mlaB] (relation type not given).
* D-Glucose/D-Mannose is linked to the complex of Veis_0800 [msmX] group + Veis_3575 [gtsC] + Veis_3574 [gtsB] + Veis_3573 [gtsA] (relation type not given).
* Adenosine/Inosine/Uridine is linked to the complex of Veis_0836 [bmpA]/Veis_4425 [bmpA]/Veis_5006 [bmpA] + Veis_0838 [nupC]/Veis_4429 [nupC]/Veis_5005 [nupC] + Veis_0840 [nupA]/Veis_4427 [nupA]/Veis_5003 [nupA] + Veis_0837 [nupB]/Veis_4428 [nupB]/Veis_5004 [nupB] (relation type not given).
* L-Arabinose is linked to the complex of Veis_3776 [araG] + Veis_3775 [araH] + Veis_3777 [araF] (relation type not given).
* AI-2/D-Ribose/D-Xylose is linked to the complex of Veis_0887 [rbsA] group (Veis_0887 [rbsA], Veis_1088 [rbsA], Veis_1479 [rbsA], Veis_1535 [rbsA], Veis_2078 [rbsA], Veis_2132 [rbsA], Veis_2686 [rbsA], Veis_2713 [rbsA], Veis_3274 [rbsA], Veis_3418 [rbsA], Veis_3596 [rbsA]) + Veis_0886 [rbsC] group (Veis_0886 [rbsC], Veis_0888 [rbsC], Veis_1087 [rbsC], Veis_1478 [rbsC], Veis_1533 [rbsC], Veis_1534 [rbsC], Veis_1676 [rbsC], Veis_1677 [rbsC], Veis_2077 [rbsC], Veis_2131 [rbsC], Veis_2687 [rbsC], Veis_2712 [rbsC], Veis_3273 [rbsC], Veis_3290 [rbsC], Veis_3292 [rbsC], Veis_3417 [rbsC], Veis_3535 [rbsC], Veis_3537 [rbsC], Veis_3595 [rbsC], Veis_3597 [rbsC]) + Veis_0885 [rbsB] group (Veis_0885 [rbsB], Veis_1086 [rbsB], Veis_1480 [rbsB], Veis_1536 [rbsB], Veis_1675 [rbsB], Veis_2079 [rbsB], Veis_2133 [rbsB], Veis_2682 [rbsB], Veis_2711 [rbsB], Veis_3269 [rbsB], Veis_3291 [rbsB], Veis_3419 [rbsB], Veis_3536 [rbsB], Veis_3598 [rbsB]) (relation type not given).
* D-Galactofuranose is linked to the complex of Veis_2026 [ytfQ] + Veis_2025 [ytfR] + Veis_2023 [ytfT]/Veis_2024 [ytfT] (relation type not given).
* D-Fructose is linked to the complex of Veis_0538 [frcA] + Veis_0539 [frcC] + Veis_0540 [frcB]/Veis_0542 [frcB] (relation type not given).
* D-Rhamnose is linked to the complex of Veis_2120 [rhaT] + Veis_2122 [rhaQ] + Veis_2121 [rhaP] + Veis_2118 [rhaS]/Veis_2119 [rhaS] (relation type not given).
* Xylitol is linked to the complex of Veis_2046 [xltA] + Veis_2045 [xltB] + Veis_2044 [xltC] (relation type not given).
* myo-Inositol is linked to the complex of Veis_0061 [inositol transport system ATP-binding protein] + Veis_0055 [inositol transport system permease protein] + Veis_0054 [inositol transport system substrate-binding protein]/Veis_0063 [inositol transport system substrate-binding protein]/Veis_0064 [inositol transport system substrate-binding protein] (relation type not given).
* Glycerol is linked to the complex of Veis_2322 [glpS] + Veis_2319 [glpQ] + Veis_2320 [glpP] + Veis_2317 [glpV] + Veis_2321 [glpT] (relation type not given).

Genes:
* Veis_0866: sulfate ABC transporter, periplasmic sulfate-binding protein [K02048]
* Veis_1223: sulfate ABC transporter, periplasmic sulfate-binding protein [K23163]
* Veis_0867: sulfate ABC transporter, inner membrane subunit CysT [K02046]
* Veis_0868: sulfate ABC transporter, inner membrane subunit CysW [K02047]
* Veis_0869: sulfate ABC transporter, ATPase subunit [K02045; EC 7.3.2.3]
* Veis_2590: twin-arginine translocation pathway signal [K15576]
* Veis_3972: ABC transporter nitrate-binding protein [K15576]
* Veis_2591: nitrate ABC transporter, inner membrane subunit [K15577]
* Veis_3973: nitrate ABC transporter, inner membrane subunit [K15577]
* Veis_2592: nitrate ABC transporter, ATPase subunits C and D [K15578; EC 7.3.2.4]
* Veis_3974: ABC transporter related [K15578; EC 7.3.2.4]
* Veis_1109: Substrate-binding region of ABC-type glycine betaine transport system [K15551]
* Veis_4286: taurine ABC transporter, periplasmic binding protein [K15551]
* Veis_1108: binding-protein-dependent transport systems inner membrane component [K15552]
* Veis_4284: binding-protein-dependent transport systems inner membrane component [K15552]
* Veis_4285: ABC transporter related [K10831; EC 7.6.2.7]
* Veis_0589: putative signal peptide protein [K15553]
* Veis_4505: NLPA lipoprotein [K15553]
* Veis_4507: binding-protein-dependent transport systems inner membrane component [K15554]
* Veis_4506: ABC transporter related [K15555; EC 7.6.2.14]
* Veis_0167: putative ABC transporter, periplasmic molybdate binding protein [K02020]
* Veis_2888: molybdenum ABC transporter, periplasmic molybdate-binding protein [K02020]
* Veis_2887: molybdate ABC transporter, inner membrane subunit [K02018]
* Veis_2886: molybdate ABC transporter, ATPase subunit [K02017; EC 7.3.2.5]
* Veis_0970: extracellular solute-binding protein, family 1 [K02012]
* Veis_2553: extracellular solute-binding protein, family 1 [K02012]
* Veis_0968: binding-protein-dependent transport systems inner membrane component [K02011]
* Veis_1507: binding-protein-dependent transport systems inner membrane component [K02011]
* Veis_0969: ABC transporter related [K02010; EC 7.2.2.7]
* Veis_1508: ABC transporter related [K02010; EC 7.2.2.7]
* Veis_4497: extracellular solute-binding protein, family 1 [K11069]
* Veis_4498: extracellular solute-binding protein, family 1 [K11069]
* Veis_4755: extracellular solute-binding protein, family 1 [K11069]
* Veis_1943: binding-protein-dependent transport systems inner membrane component [K11070]
* Veis_4754: binding-protein-dependent transport systems inner membrane component [K11070]
* Veis_1944: binding-protein-dependent transport systems inner membrane component [K11071]
* Veis_4753: binding-protein-dependent transport systems inner membrane component [K11071]
* Veis_1945: ABC transporter related [K11072; EC 7.6.2.11]
* Veis_4752: Transport-associated OB domain protein [K11072; EC 7.6.2.11]
* Veis_1698: extracellular solute-binding protein, family 1 [K11073]
* Veis_0821: binding-protein-dependent transport systems inner membrane component [K11074]
* Veis_0822: binding-protein-dependent transport systems inner membrane component [K11075]
* Veis_0823: spermidine/putrescine ABC transporter ATPase subunit [K11076; EC 7.6.2.16]
* Veis_3228: Substrate-binding region of ABC-type glycine betaine transport system [K02002]
* Veis_3969: Substrate-binding region of ABC-type glycine betaine transport system [K02002]
* Veis_4051: Substrate-binding region of ABC-type glycine betaine transport system [K02002]
* Veis_4060: binding-protein-dependent transport systems inner membrane component [K02001]
* Veis_4059: glycine betaine/L-proline ABC transporter, ATPase subunit [K02000; EC 7.6.2.9]
* Veis_2247: Substrate-binding region of ABC-type glycine betaine transport system [K05845]
* Veis_2911: Substrate-binding region of ABC-type glycine betaine transport system [K05845]
* Veis_2244: binding-protein-dependent transport systems inner membrane component [K05846]
* Veis_2246: binding-protein-dependent transport systems inner membrane component [K05846]
* Veis_2912: binding-protein-dependent transport systems inner membrane component [K05846]
* Veis_2914: binding-protein-dependent transport systems inner membrane component [K05846]
* Veis_2245: glycine betaine/L-proline ABC transporter, ATPase subunit [K05847; EC 7.6.2.9]
* Veis_2913: glycine betaine/L-proline ABC transporter, ATPase subunit [K05847; EC 7.6.2.9]
* Veis_0947: ABC transporter related [K10111; EC 7.5.2.-]
* Veis_3168: ABC transporter related [K10111; EC 7.5.2.-]
* Veis_0800: ABC transporter related [K10112; EC 7.5.2.-]
* Veis_1240: ABC transporter related [K10112; EC 7.5.2.-]
* Veis_1878: ABC transporter related [K10112; EC 7.5.2.-]
* Veis_2014: ABC transporter related [K10112; EC 7.5.2.-]
* Veis_2015: ABC transporter related [K10112; EC 7.5.2.-]
* Veis_3448: ABC transporter related [K10112; EC 7.5.2.-]
* Veis_3453: ABC transporter related [K10112; EC 7.5.2.-]
* Veis_3576: ABC transporter related [K10112; EC 7.5.2.-]
* Veis_4521: ABC transporter related [K10112; EC 7.5.2.-]
* Veis_0944: extracellular solute-binding protein, family 1 [K10117]
* Veis_4547: extracellular solute-binding protein, family 1 [K10117]
* Veis_0945: binding-protein-dependent transport systems inner membrane component [K10118]
* Veis_0946: binding-protein-dependent transport systems inner membrane component [K10119]
* Veis_4549: binding-protein-dependent transport systems inner membrane component [K10119]
* Veis_3171: extracellular solute-binding protein, family 1 [K10227]
* Veis_3415: extracellular solute-binding protein, family 1 [K10227]
* Veis_3170: binding-protein-dependent transport systems inner membrane component [K10228]
* Veis_3169: binding-protein-dependent transport systems inner membrane component [K10229]
* Veis_0736: multiple sugar-binding periplasmic receptor ChvE precursor [K10546]
* Veis_0737: multiple sugar-binding periplasmic receptor ChvE precursor [K10546]
* Veis_0739: inner-membrane translocator [K10547]
* Veis_0738: ABC transporter related [K10548; EC 7.5.2.-]
* Veis_2401: toluene tolerance family protein [K07323]
* Veis_0553: Mammalian cell entry related domain protein [K02067]
* Veis_0922: Mammalian cell entry related domain protein [K02067]
* Veis_2399: Mammalian cell entry related domain protein [K02067]
* Veis_0554: ABC-type transport system ipermease component [K02066]
* Veis_0920: protein of unknown function DUF140 [K02066]
* Veis_2398: protein of unknown function DUF140 [K02066]
* Veis_2402: sulfate transporter/antisigma-factor antagonist STAS [K07122]
* Veis_0921: ABC transporter related [K02065]
* Veis_2397: ABC transporter related [K02065]
* Veis_0836: basic membrane lipoprotein [K07335]
* Veis_4425: basic membrane lipoprotein [K07335]
* Veis_5006: basic membrane lipoprotein [K07335]
* Veis_0837: inner-membrane translocator [K23535]
* Veis_4428: inner-membrane translocator [K23535]
* Veis_5004: inner-membrane translocator [K23535]
* Veis_0838: inner-membrane translocator [K23536]
* Veis_4429: inner-membrane translocator [K23536]
* Veis_5005: inner-membrane translocator [K23536]
* Veis_0840: ABC transporter related [K23537]
* Veis_4427: ABC transporter related [K23537]
* Veis_5003: ABC transporter related [K23537]
* Veis_3573: extracellular solute-binding protein, family 1 [K17315]
* Veis_3574: binding-protein-dependent transport systems inner membrane component [K17316]
* Veis_3575: binding-protein-dependent transport systems inner membrane component [K17317]
* Veis_0885: periplasmic binding protein/LacI transcriptional regulator [K10439]
* Veis_1086: periplasmic binding protein/LacI transcriptional regulator [K10439]
* Veis_1480: periplasmic binding protein/LacI transcriptional regulator [K10439]
* Veis_1536: putative simple sugar transport system substrate-binding protein [K10439]
* Veis_1675: periplasmic binding protein/LacI transcriptional regulator [K10439]
* Veis_2079: periplasmic binding protein/LacI transcriptional regulator [K10439]
* Veis_2133: periplasmic binding protein/LacI transcriptional regulator [K10439]
* Veis_2682: periplasmic binding protein/LacI transcriptional regulator [K10439]
* Veis_2711: putative sugar ABC transporter, substrate-binding protein [K10439]
* Veis_3269: periplasmic binding protein/LacI transcriptional regulator [K10439]
* Veis_3291: ABC transporter substrate-binding protein [K10439]
* Veis_3419: periplasmic binding protein/LacI transcriptional regulator [K10439]
* Veis_3536: ABC transporter substrate-binding protein [K10439]
* Veis_3598: periplasmic binding protein/LacI transcriptional regulator [K10439]
* Veis_0886: inner-membrane translocator [K10440]
* Veis_0888: inner-membrane translocator [K10440]
* Veis_1087: inner-membrane translocator [K10440]
* Veis_1478: inner-membrane translocator [K10440]
* Veis_1533: inner-membrane translocator [K10440]
* Veis_1534: inner-membrane translocator [K10440]
* Veis_1676: inner-membrane translocator [K10440]
* Veis_1677: inner-membrane translocator [K10440]
* Veis_2077: inner-membrane translocator [K10440]
* Veis_2131: inner-membrane translocator [K10440]
* Veis_2687: inner-membrane translocator [K10440]
* Veis_2712: inner-membrane translocator [K10440]
* Veis_3273: inner-membrane translocator [K10440]
* Veis_3290: inner-membrane translocator [K10440]
* Veis_3292: inner-membrane translocator [K10440]
* Veis_3417: inner-membrane translocator [K10440]
* Veis_3535: inner-membrane translocator [K10440]
* Veis_3537: inner-membrane translocator [K10440]
* Veis_3595: inner-membrane translocator [K10440]
* Veis_3597: inner-membrane translocator [K10440]
* Veis_0887: ABC transporter related [K10441; EC 7.5.2.7]
* Veis_1088: ABC transporter related [K10441; EC 7.5.2.7]
* Veis_1479: ABC transporter related [K10441; EC 7.5.2.7]
* Veis_1535: ABC transporter related [K10441; EC 7.5.2.7]
* Veis_2078: ABC transporter related [K10441; EC 7.5.2.7]
* Veis_2132: ABC transporter related [K10441; EC 7.5.2.7]
* Veis_2686: ABC transporter related [K10441; EC 7.5.2.7]
* Veis_2713: ABC transporter related [K10441; EC 7.5.2.7]
* Veis_3274: ABC transporter related [K10441; EC 7.5.2.7]
* Veis_3418: ABC transporter related [K10441; EC 7.5.2.7]
* Veis_3596: ABC transporter related [K10441; EC 7.5.2.7]
* Veis_3777: periplasmic binding protein/LacI transcriptional regulator [K10537]
* Veis_3775: inner-membrane translocator [K10538]
* Veis_3776: ABC transporter related [K10539; EC 7.5.2.12]
* Veis_2026: periplasmic binding protein/LacI transcriptional regulator [K23508]
* Veis_2023: inner-membrane translocator [K23509]
* Veis_2024: inner-membrane translocator [K23509]
* Veis_2025: ABC transporter related [K10820; EC 7.5.2.9]
* Veis_0540: periplasmic binding protein/LacI transcriptional regulator [K10552]
* Veis_0542: periplasmic binding protein/LacI transcriptional regulator [K10552]
* Veis_0539: inner-membrane translocator [K10553]
* Veis_0538: ABC transporter related [K10554]
* Veis_2118: putative periplasmic binding ABC transporter protein [K10559]
* Veis_2119: rhamnose ABC transporter, periplasmic rhamnose-binding protein [K10559]
* Veis_2121: inner-membrane translocator [K10560]
* Veis_2122: inner-membrane translocator [K10561]
* Veis_2120: ABC transporter related [K10562; EC 7.5.2.-]
* Veis_2044: periplasmic binding protein/LacI transcriptional regulator [K17205]
* Veis_2045: inner-membrane translocator [K17206]
* Veis_2046: ABC transporter related [K17207]
* Veis_0054: periplasmic binding protein/LacI transcriptional regulator [K17213]
* Veis_0063: periplasmic binding protein/LacI transcriptional regulator [K17213]
* Veis_0064: periplasmic binding protein/LacI transcriptional regulator [K17213]
* Veis_0055: inner-membrane translocator [K17214]
* Veis_0061: ABC transporter related [K17215]
* Veis_2317: extracellular solute-binding protein, family 1 [K17321]
* Veis_2320: binding-protein-dependent transport systems inner membrane component [K17322]
* Veis_2319: binding-protein-dependent transport systems inner membrane component [K17323]
* Veis_2322: ABC transporter related [K17324]
* Veis_2321: ABC transporter related [K17325]
* Veis_1293: phosphate ABC transporter, periplasmic phosphate-binding protein [K02040]
* Veis_1292: phosphate ABC transporter, inner membrane subunit PstC [K02037]
* Veis_1291: phosphate ABC transporter, inner membrane subunit PstA [K02038]
* Veis_1290: phosphate ABC transporter, ATPase subunit [K02036; EC 7.3.2.1]
* Veis_2965: phosphonate ABC transporter, periplasmic phosphonate-binding protein [K02044]
* Veis_2966: phosphonate ABC transporter, inner membrane subunit [K02042]
* Veis_2964: phosphonate ABC transporter, ATPase subunit [K02041; EC 7.3.2.2]
* Veis_1706: extracellular solute-binding protein, family 3 [K10036]
* Veis_1707: polar amino acid ABC transporter, inner membrane subunit [K10037]
* Veis_1708: ABC transporter related [K10038; EC 7.4.2.1]
* Veis_1219: extracellular solute-binding protein, family 3 [K10001]
* Veis_4737: extracellular solute-binding protein, family 3 [K10001]
* Veis_1217: polar amino acid ABC transporter, inner membrane subunit [K10002]
* Veis_1218: polar amino acid ABC transporter, inner membrane subunit [K10003]
* Veis_0719: ABC transporter related [K10004; EC 7.4.2.1]
* Veis_1216: ABC transporter related [K10004; EC 7.4.2.1]
* Veis_0335: extracellular solute-binding protein, family 3 [K10022]
* Veis_0337: polar amino acid ABC transporter, inner membrane subunit [K10023]
* Veis_1927: polar amino acid ABC transporter, inner membrane subunit [K10023]
* Veis_0336: polar amino acid ABC transporter, inner membrane subunit [K10024]
* Veis_1926: polar amino acid ABC transporter, inner membrane subunit [K10024]
* Veis_0338: ABC transporter related [K10025; EC 7.4.2.1]
* Veis_0159: Extracellular ligand-binding receptor [K01999]
* Veis_0291: Extracellular ligand-binding receptor [K01999]
* Veis_0317: Extracellular ligand-binding receptor [K01999]
* Veis_0331: Extracellular ligand-binding receptor [K01999]
* Veis_0332: Extracellular ligand-binding receptor [K01999]
* Veis_0612: Extracellular ligand-binding receptor [K01999]
* Veis_0857: Extracellular ligand-binding receptor [K01999]
* Veis_0895: Extracellular ligand-binding receptor [K01999]
* Veis_1045: Extracellular ligand-binding receptor [K01999]
* Veis_1365: Extracellular ligand-binding receptor [K01999]
* Veis_1685: extracellular ligand-binding receptor [K01999]
* Veis_1797: extracellular ligand-binding receptor [K01999]
* Veis_1798: Extracellular ligand-binding receptor [K01999]
* Veis_1870: Extracellular ligand-binding receptor [K01999]
* Veis_1904: Extracellular ligand-binding receptor [K01999]
* Veis_1957: twin-arginine translocation pathway signal [K01999]
* Veis_1959: Extracellular ligand-binding receptor [K01999]
* Veis_1987: extracellular ligand-binding receptor [K01999]
* Veis_2668: Extracellular ligand-binding receptor [K01999]
* Veis_2672: Extracellular ligand-binding receptor [K01999]
* Veis_2721: putative branched-chain amino acid transport system substrate-binding protein [K01999]
* Veis_3836: Extracellular ligand-binding receptor [K01999]
* Veis_3951: Extracellular ligand-binding receptor [K01999]
* Veis_4013: Extracellular ligand-binding receptor [K01999]
* Veis_4075: ABC-type transporter, periplasmic component [K01999]
* Veis_4100: Extracellular ligand-binding receptor [K01999]
* Veis_4101: Extracellular ligand-binding receptor [K01999]
* Veis_4112: Extracellular ligand-binding receptor [K01999]
* Veis_4211: Extracellular ligand-binding receptor [K01999]
* Veis_4471: Extracellular ligand-binding receptor [K01999]
* Veis_4610: Extracellular ligand-binding receptor [K01999]
* Veis_4646: Extracellular ligand-binding receptor [K01999]
* Veis_4699: Extracellular ligand-binding receptor [K01999]
* Veis_4822: Extracellular ligand-binding receptor [K01999]
* Veis_4902: ABC branched chain amino acid family transporter, periplasmic ligand binding protein [K01999]
* Veis_4914: Extracellular ligand-binding receptor [K01999]
* Veis_4919: Extracellular ligand-binding receptor [K01999]
* Veis_0160: inner-membrane translocator [K01997]
* Veis_0290: inner-membrane translocator [K01997]
* Veis_0328: inner-membrane translocator [K01997]
* Veis_0611: inner-membrane translocator [K01997]
* Veis_0859: inner-membrane translocator [K01997]
* Veis_0896: inner-membrane translocator [K01997]
* Veis_1364: inner-membrane translocator [K01997]
* Veis_1796: inner-membrane translocator [K01997]
* Veis_1871: inner-membrane translocator [K01997]
* Veis_1905: inner-membrane translocator [K01997]
* Veis_1954: inner-membrane translocator [K01997]
* Veis_1991: inner-membrane translocator [K01997]
* Veis_2723: inner-membrane translocator [K01997]
* Veis_2875: inner-membrane translocator [K01997]
* Veis_3001: inner-membrane translocator [K01997]
* Veis_3837: inner-membrane translocator [K01997]
* Veis_3952: inner-membrane translocator [K01997]
* Veis_4012: inner-membrane translocator [K01997]
* Veis_4076: inner-membrane translocator [K01997]
* Veis_4095: inner-membrane translocator [K01997]
* Veis_4108: inner-membrane translocator [K01997]
* Veis_4210: inner-membrane translocator [K01997]
* Veis_4470: inner-membrane translocator [K01997]
* Veis_4609: inner-membrane translocator [K01997]
* Veis_4647: inner-membrane translocator [K01997]
* Veis_4700: inner-membrane translocator [K01997]
* Veis_4821: inner-membrane translocator [K01997]
* Veis_0161: inner-membrane translocator [K01998]
* Veis_0289: ABC transporter related [K01995]
* Veis_0326: inner-membrane translocator [K01998]
* Veis_0610: ABC transporter related [K01995]
* Veis_0897: inner-membrane translocator [K01998]
* Veis_1363: inner-membrane translocator [K01998]
* Veis_1795: inner-membrane translocator [K01998]
* Veis_1872: inner-membrane translocator [K01998]
* Veis_1906: inner-membrane translocator [K01998]
* Veis_1953: inner-membrane translocator [K01998]
* Veis_1990: inner-membrane translocator [K01998]
* Veis_2722: inner-membrane translocator [K01998]
* Veis_2874: ABC transporter related [K01995]
* Veis_3000: inner-membrane translocator [K01998]
* Veis_3838: inner-membrane translocator [K01998]
* Veis_3953: ABC transporter related [K01995]
* Veis_4011: inner-membrane translocator [K01998]
* Veis_4077: inner-membrane translocator [K01998]
* Veis_4096: inner-membrane translocator [K01998]
* Veis_4109: inner-membrane translocator [K01998]
* Veis_4209: inner-membrane translocator [K01998]
* Veis_4469: inner-membrane translocator [K01998]
* Veis_4648: inner-membrane translocator [K01998]
* Veis_4701: ABC transporter related [K01995]
* Veis_4820: inner-membrane translocator [K01998]
* Veis_0162: ABC transporter related [K01995]
* Veis_0315: ABC transporter related [K01995]
* Veis_0330: ABC transporter related [K01995]
* Veis_0860: ABC transporter related [K01995]
* Veis_0898: ABC transporter related [K01995]
* Veis_1362: ABC transporter related [K01995]
* Veis_1794: ABC transporter related [K01995]
* Veis_1873: ABC transporter related [K01995]
* Veis_1907: ABC transporter related [K01995]
* Veis_1956: ABC transporter related [K01995]
* Veis_1989: ABC transporter related [K01995]
* Veis_2724: ABC transporter related [K01995]
* Veis_2999: ABC transporter related [K01995]
* Veis_3834: ABC transporter related [K01995]
* Veis_4010: ABC transporter related [K01995]
* Veis_4073: ABC transporter related [K01995]
* Veis_4097: ABC transporter related [K01995]
* Veis_4110: ABC transporter related [K01995]
* Veis_4208: ABC transporter related [K01995]
* Veis_4468: ABC transporter related [K01995]
* Veis_4607: ABC transporter related [K01995]
* Veis_4649: ABC transporter related [K01995]
* Veis_4819: ABC transporter related [K01995]
* Veis_0163: ABC transporter related [K01996]
* Veis_0329: ABC transporter related [K01996]
* Veis_0609: ABC transporter related [K01996]
* Veis_0899: ABC transporter related [K01996]
* Veis_1793: ABC transporter related [K01996]
* Veis_1874: ABC transporter related [K01996]
* Veis_1908: ABC transporter related [K01996]
* Veis_1955: ABC transporter related [K01996]
* Veis_1988: ABC transporter related [K01996]
* Veis_2720: ABC transporter related [K01996]
* Veis_2873: ABC transporter related [K01996]
* Veis_2998: ABC transporter related [K01996]
* Veis_3835: ABC transporter related [K01996]
* Veis_4074: ABC transporter related [K01996]
* Veis_4098: ABC transporter related [K01996]
* Veis_4111: ABC transporter related [K01996]
* Veis_4207: ABC transporter related [K01996]
* Veis_4467: ABC transporter related [K01996]
* Veis_4606: ABC transporter related [K01996]
* Veis_4650: ABC transporter related [K01996]
* Veis_4818: ABC transporter related [K01996]
* Veis_0349: Extracellular ligand-binding receptor [K11959]
* Veis_3211: twin-arginine translocation pathway signal [K11959]
* Veis_4910: extracellular ligand-binding receptor [K11959]
* Veis_0350: inner-membrane translocator [K11960]
* Veis_3210: inner-membrane translocator [K11960]
* Veis_4909: inner-membrane translocator [K11960]
* Veis_0351: inner-membrane translocator [K11961]
* Veis_3209: inner-membrane translocator [K11961]
* Veis_4908: inner-membrane translocator [K11961]
* Veis_0352: ABC transporter related [K11962]
* Veis_3208: ABC transporter related [K11962]
* Veis_4907: ABC transporter related [K11962]
* Veis_3207: ABC transporter related [K11963]
* Veis_4906: ABC transporter related [K11963]
* Veis_1968: extracellular solute-binding protein, family 5 [K12368]
* Veis_4493: extracellular solute-binding protein, family 5 [K12368]
* Veis_1969: binding-protein-dependent transport systems inner membrane component [K12369]
* Veis_4494: binding-protein-dependent transport systems inner membrane component [K12369]
* Veis_1970: binding-protein-dependent transport systems inner membrane component [K12370]
* Veis_4495: binding-protein-dependent transport systems inner membrane component [K12370]
* Veis_4496: oligopeptide/dipeptide ABC transporter, ATPase subunit [K12371, K12372]
* Veis_4591: extracellular solute-binding protein, family 5 [K13889]
* Veis_4592: binding-protein-dependent transport systems inner membrane component [K13890]
* Veis_4593: binding-protein-dependent transport systems inner membrane component [K13891]
* Veis_4590: oligopeptide/dipeptide ABC transporter, ATPase subunit [K13892]
* Veis_3814: extracellular solute-binding protein, family 5 [K13893]
* Veis_3813: binding-protein-dependent transport systems inner membrane component [K13894]
* Veis_3812: binding-protein-dependent transport systems inner membrane component [K13895]
* Veis_3811: ABC transporter related [K13896]
* Veis_0674: ABC-2 type transporter [K09690]
* Veis_0673: ABC transporter related [K09691; EC 7.5.2.14]
* Veis_1143: ABC-2 type transporter, NodJ family [K09694]
* Veis_1144: ABC transporter related [K09695]
* Veis_3181: lipoprotein releasing system, transmembrane protein, LolC/E family [K09808]
* Veis_3180: lipoprotein releasing system, ATP-binding protein [K09810; EC 7.6.2.-]
* Veis_4923: permease YjgP/YjgQ family protein [K07091]
* Veis_4924: permease YjgP/YjgQ family protein [K11720]
* Veis_0577: ABC transporter related [K06861; EC 7.5.2.5]
* Veis_2441: ABC transporter related [K14698; EC 7.-.-.-]
* Veis_2442: ABC transporter related [K14699; EC 7.-.-.-]
* Veis_1010: lipid A ABC exporter, fused ATPase and inner membrane subunits MsbA [K11085; EC 7.5.2.6]
* Veis_2576: type I secretion system ATPase [K11004]
* Veis_2585: ABC transporter related [K24821]
* Veis_1644: type I secretion system ATPase [K12536]
* Veis_1645: type I secretion system ATPase [K12536]

Name of this pathway: ABC transporters - Verminephrobacter eiseniae
KEGG pathway vei02010
Class: Environmental Information Processing > Membrane transport
